Pectin degradation in Calocera cornea HHB12733

Class: Glycan metabolism. Proteins placed by automatic annotation (unreviewed entries).

Sub-pathway: 2-dehydro-3-deoxy-D-gluconate from pectin
Step 1 of 5: pectinesterase (EC 3.1.1.11). Genes: CALCODRAFT_553973 (A0A165I2N2)
  [(1->4)-alpha-D-galacturonosyl methyl ester](n) + n H2O = [(1->4)-alpha-D-galacturonosyl](n) + n methanol + n H(+) [RHEA:22380]

Not placed at a step:
Other members. Genes: CALCODRAFT_468844 (A0A165GGW3)
